# Two-component system - Corynebacterium casei
KEGG pathway ccg02020
Organism: Corynebacterium casei (Prokaryotes > Bacteria > Actinomycetota > Corynebacterium)
Genes are placed on KEGG's reference pathway by orthology. The organism may not use every step.
Class: Environmental Information Processing > Signal transduction

Interactions and regulation (reference wiring, genes placed by orthology)
  Key: -> activation, -| inhibition, => induced expression, =| repressed expression, --- binding, -+- dissociation, ..> indirect effect, -/- lost interaction, ... state change.
  Orthophosphate is linked to CCASEI_02255 [senX3] (relation type not given)
  CCASEI_02255 [senX3] -> CCASEI_02260 [regX3] (phosphorylation)
  CCASEI_02260 [regX3] => CCASEI_12150 [pstS]; CCASEI_02255 [senX3]
  CCASEI_12855 [desK] -> CCASEI_12860 [desR] (phosphorylation)
  CCASEI_10755 [mtrB] -> CCASEI_10760 [mtrA] (phosphorylation)
  CCASEI_10760 [mtrA] => dnaA
  glnD -> CCASEI_05910 [glnB]

Genes
  CCASEI_02255: sensor kinase [K07768; EC 2.7.13.3]
  CCASEI_02260: response regulator [K07776]
  CCASEI_12150: phosphate-binding protein [K02040]
  CCASEI_04245: hypothetical protein [K07793]
  CCASEI_04240: hypothetical protein [K07794]
  CCASEI_04235: hypothetical protein [K07795]
  CCASEI_07450: cytochrome aa3 controlling protein [K02259; EC 1.17.99.9]
  CCASEI_10045: serine protease [K08372; EC 3.4.21.-]
  CCASEI_10755: two-component system sensor kinase [K07654; EC 2.7.13.3]
  CCASEI_10760: sensor kinase [K07670]
  dnaA (CCASEI_00005): chromosomal replication initiation protein [K02313]
  narZ (CCASEI_08700): nitrate reductase Z subunit alpha [K00370; EC 1.7.5.1, 1.7.99.-]
  narY (CCASEI_08705): nitrate reductase Z subunit beta [K00371; EC 1.7.5.1, 1.7.99.-]
  CCASEI_08715: Nitrate reductase gamma subunit [K00374; EC 1.7.5.1, 1.7.99.-]
  CCASEI_08710: respiratory nitrate reductase delta chain [K00373]
  CCASEI_12855: two-component sensory kinase [K07778; EC 2.7.13.3]
  CCASEI_12860: hypothetical protein [K07693]
  CCASEI_01940: hypothetical protein [K02283; EC 7.4.2.8]
  CCASEI_01945: hypothetical protein [K12510]
  glnD (CCASEI_05915): PII uridylyl-transferase [K00990; EC 2.7.7.59]
  CCASEI_05910: nitrogen regulatory protein P-II [K04751]
  CCASEI_04880: glutamine synthetase [K01915; EC 6.3.1.2]
  CCASEI_04915: glutamine synthetase [K01915; EC 6.3.1.2]
  CCASEI_05210: Glutamine synthetase [K01915; EC 6.3.1.2]
  CCASEI_05270: glutamine synthetase [K01915; EC 6.3.1.2]
  CCASEI_04155: acyl-CoA thiolase [K00626; EC 2.3.1.9]
  CCASEI_13800: acetyl-CoA acetyltransferase [K00626; EC 2.3.1.9]
  CCASEI_03750: TRAP dicarboxylate transporter subunit DctQ [K11689]
  CCASEI_01870: transcriptional regulator, Crp family protein [K10914]
  CCASEI_11330: glutaminase [K01425; EC 3.5.1.2]
  CCASEI_03280: cytochrome D ubiquinol oxidase subunit I [K00425; EC 7.1.1.7]
  CCASEI_03275: cytochrome D terminal oxidase polypeptide subunit [K00426; EC 7.1.1.7]
  CCASEI_05155: low molecular weight protein-tyrosine-phosphatase [K25307; EC 3.1.3.48]
  CCASEI_04730: UDP-N-acetylglucosamine 2-epimerase [K01791; EC 5.1.3.14]
  CCASEI_11665: putative UDP-N-acetylglucosamine 2-epimerase [K01791; EC 5.1.3.14]
  CCASEI_04860: UDP-N-acetyl-D-mannosaminuronic acid dehydrogenase [K02472; EC 1.1.1.336]
